# Cationic antimicrobial peptide (CAMP) resistance - Weissella hellenica
KEGG pathway whe01503
Organism: Weissella hellenica (Prokaryotes > Bacteria > Bacilli > Weissella)
Projected from a reference pathway through KEGG orthologs, so not all of it need apply to this organism.
Class: Human Diseases > Drug resistance: antimicrobial

[Genes]
  EFA59_05760: N-acetylmuramoyl-L-alanine amidase [K01448; EC 3.5.1.28]
  EFA59_01325: PDZ domain-containing protein [K04771; EC 3.4.21.107]
  EFA59_02165: peptidylprolyl isomerase [K03767; EC 5.2.1.8]
